Organism: Schaalia meyeri W712, genome GCF_001262055.1 (Actinomycetota); 7 of 9 orthologous groups of one pathway present.

- FolE, GTP cyclohydrolase I (COG0302; EC 3.5.4.16): ADJ76_RS06470 (WP_050695296.1, 189 aa)
  GTP + H2O = 7,8-dihydroneopterin 3'-triphosphate + formate + H(+)
- NIF3, GTP cyclohydrolase II (COG0327; EC 3.5.4.16): ADJ76_RS03605 (WP_082175844.1, 304 aa)
  GTP + H2O = 7,8-dihydroneopterin 3'-triphosphate + formate + H(+)
- FolB, Dihydroneopterin aldolase (COG1539; EC 4.1.2.25): ADJ76_RS06460 (WP_050695294.1, 730 aa)
  7,8-dihydroneopterin = 6-hydroxymethyl-7,8-dihydropterin + glycolaldehyde
- FolK, 7,8-dihydro-6-hydroxymethylpterin-pyrophosphokinase (COG0801; EC 2.7.6.3): ADJ76_RS06460 (WP_050695294.1, 730 aa)
  6-hydroxymethyl-7,8-dihydropterin + ATP = (7,8-dihydropterin-6-yl)methyl diphosphate + AMP + H(+)
- FolP, Dihydropteroate synthase (COG0294; EC 2.5.1.15): ADJ76_RS06465 (WP_050695295.1, 289 aa)
  (7,8-dihydropterin-6-yl)methyl diphosphate + 4-aminobenzoate = 7,8-dihydropteroate + diphosphate
- FolC, Folylpolyglutamate synthase/Dihydrofolate synthase (COG0285; EC 6.3.2.12;EC 6.3.2.17): ADJ76_RS02410 (WP_050694631.1, 559 aa)
  7,8-dihydropteroate + L-glutamate + ATP = 7,8-dihydrofolate + ADP + phosphate + H(+); (6S)-5,6,7,8-tetrahydrofolyl-(gamma-L-Glu)(n) + L-glutamate + ATP = (6S)-5,6,7,8-tetrahydrofolyl-(gamma-L-Glu)(n+1) + ADP + phosphate + H(+)
- FolA, Dihydrofolate reductase (COG0262; EC 1.5.1.3): ADJ76_RS01740 (WP_050694530.1, 177 aa)
  (6S)-5,6,7,8-tetrahydrofolate + NADP(+) = 7,8-dihydrofolate + NADPH + H(+)
Not found in this genome: FolE2 (COG1469), PhoA (COG1785)

Pathway or system: Folate biosynthesis.
